Cysteine and methionine metabolism - Acetohalobium arabaticum
KEGG pathway aar00270
Organism: Acetohalobium arabaticum (Prokaryotes > Bacteria > Clostridia > Acetohalobium)
Genes are placed on KEGG's reference pathway by orthology. The organism may not use every step.
Class: Metabolism > Amino acid metabolism

## Cysteine biosynthesis, serine => cysteine (module M00021, complete in this genome)
1. L-Serine <=> O-Acetyl-L-serine. L-Serine + Acetyl-CoA <=> O-Acetyl-L-serine + CoA (R00586, EC 2.3.1.30). Catalysed by serine O-acetyltransferase: Acear_0140.
2. O-Acetyl-L-serine + Hydrogen sulfide => L-Cysteine. O-Acetyl-L-serine + Hydrogen sulfide <=> L-Cysteine + Acetate (R00897, EC 2.5.1.47). Catalysed by cysteine synthase: Acear_1962.

## Methionine biosynthesis, aspartate => homoserine => methionine (module M00017, partly present)
1. L-Aspartate => 4-Phospho-L-aspartate. ATP + L-Aspartate <=> ADP + 4-Phospho-L-aspartate (R00480, EC 2.7.2.4). Catalysed by aspartate kinase: Acear_1070, Acear_1576.
2. 4-Phospho-L-aspartate => L-Aspartate 4-semialdehyde. L-Aspartate 4-semialdehyde + Orthophosphate + NADP+ <=> 4-Phospho-L-aspartate + NADPH + H+ (R02291, EC 1.2.1.11). Catalysed by aspartate-semialdehyde dehydrogenase: Acear_1577.
3. L-Aspartate 4-semialdehyde <=> L-Homoserine. L-Homoserine + NAD+ <=> L-Aspartate 4-semialdehyde + NADH + H+ (R01773, EC 1.1.1.3). Catalysed by homoserine dehydrogenase: Acear_1069. Alternatively: L-Homoserine + NADP+ <=> L-Aspartate 4-semialdehyde + NADPH + H+ (R01775, EC 1.1.1.3). Catalysed by homoserine dehydrogenase: Acear_1069.
4. L-Homoserine <=> O-Succinyl-L-homoserine. Succinyl-CoA + L-Homoserine <=> CoA + O-Succinyl-L-homoserine (R01777, EC 2.3.1.46). Catalysed by homoserine O-acetyltransferase/O-succinyltransferase: Acear_1147.
5. O-Succinyl-L-homoserine => L-Cystathionine. Reaction R03260. No gene is listed for this step.
6. From the product of step 3: L-Homoserine => O-Phospho-L-homoserine. ATP + L-Homoserine <=> ADP + O-Phospho-L-homoserine (R01771, EC 2.7.1.39). Catalysed by homoserine kinase: Acear_1071.
7. O-Phospho-L-homoserine => L-Cystathionine. Reaction R13363. No gene is listed for this step.
8. L-Cystathionine => L-Homocysteine. L-Cystathionine + H2O <=> L-Homocysteine + Ammonia + Pyruvate (R01286, EC 4.4.1.13). Catalysed by cysteine-S-conjugate beta-lyase: Acear_2286.
9. L-Homocysteine => L-Methionine. 5-Methyltetrahydrofolate + L-Homocysteine <=> Tetrahydrofolate + L-Methionine (R00946, EC 2.1.1.13). Catalysed by 5-methyltetrahydrofolate--homocysteine methyltransferase: Acear_0445, Acear_1072, Acear_1220, Acear_1271.

## Cysteine biosynthesis, methionine => cysteine (module M00609, partly present)
1. L-Methionine => S-Adenosyl-L-methionine. Orthophosphate + Diphosphate + S-Adenosyl-L-methionine <=> ATP + L-Methionine + H2O (R00177, EC 2.5.1.6). Catalysed by S-adenosylmethionine synthetase: Acear_1444.
2. S-Adenosyl-L-methionine => S-Adenosyl-L-homocysteine. Reaction R10404. No gene is listed for this step.
3. S-Adenosyl-L-homocysteine => S-Ribosyl-L-homocysteine. S-Adenosyl-L-homocysteine + H2O <=> S-Ribosyl-L-homocysteine + Adenine (R00194, EC 3.2.2.9). Catalysed by adenosylhomocysteine nucleosidase: Acear_0882.
4. S-Ribosyl-L-homocysteine => L-Homocysteine. S-Ribosyl-L-homocysteine <=> (S)-4,5-Dihydroxypentane-2,3-dione + L-Homocysteine (R01291, EC 4.4.1.21). Catalysed by S-ribosylhomocysteine lyase: Acear_1448.
5. L-Homocysteine => L-Cystathionine. Reaction R10305. No gene is listed for this step.
6. L-Cystathionine <=> L-Cysteine. Reaction R01001. No gene is listed for this step.

## Further reactions
- 5'-Methylthioadenosine => 5-Methylthio-D-ribose. 5'-Methylthioadenosine + H2O <=> Adenine + 5-Methylthio-D-ribose (R01401, EC 3.2.2.9). Catalysed by adenosylhomocysteine nucleosidase: Acear_0882.
- 5'-Methylthioadenosine => S-Methyl-5-thio-D-ribose 1-phosphate. 5'-Methylthioadenosine + Orthophosphate <=> Adenine + S-Methyl-5-thio-D-ribose 1-phosphate (R01402, EC 2.4.2.28). Catalysed by purine-nucleoside/S-methyl-5'-thioadenosine phosphorylase / adenosine deaminase: Acear_0854.
- Methanethiol => L-Methionine. O-Acetyl-L-homoserine + Methanethiol <=> L-Methionine + Acetate (R00651, EC 2.5.1.49). Catalysed by O-acetylhomoserine (thiol)-lyase: Acear_1146.
- L-Homoserine => O-Acetyl-L-homoserine. Acetyl-CoA + L-Homoserine <=> CoA + O-Acetyl-L-homoserine (R01776, EC 2.3.1.31). Catalysed by homoserine O-acetyltransferase/O-succinyltransferase: Acear_1147.
- O-Acetyl-L-homoserine => L-Homocysteine. O-Acetyl-L-homoserine + Hydrogen sulfide <=> L-Homocysteine + Acetate (R01287, EC 2.5.1.49). Catalysed by O-acetylhomoserine (thiol)-lyase: Acear_1146.
- O-Acetyl-L-homoserine => L-Homocysteine. O-Acetyl-L-homoserine + Thiosulfate + Thioredoxin + H+ <=> L-Homocysteine + Sulfite + Thioredoxin disulfide + Acetate (R02026). Catalysed by O-acetylhomoserine (thiol)-lyase: Acear_1146.
- 2-Oxobutanoate <=> (S)-2-Aminobutanoate. (S)-2-Aminobutanoate + 2-Oxoglutarate <=> 2-Oxobutanoate + L-Glutamate (R10991, EC 2.6.1.42). Catalysed by branched-chain amino acid aminotransferase: Acear_1067, Acear_2307.
- (S)-2-Aminobutanoate => gamma-L-Glutamyl-L-2-aminobutyrate. ATP + L-Glutamate + (S)-2-Aminobutanoate <=> ADP + Orthophosphate + gamma-L-Glutamyl-L-2-aminobutyrate (R10993, EC 6.3.2.2). Catalysed by glutamate---cysteine ligase: Acear_1313.
- L-Cysteine <=> Pyruvate. L-Cysteine + H2O <=> Hydrogen sulfide + Pyruvate + Ammonia (R00782, EC 4.4.1.13). Catalysed by cysteine-S-conjugate beta-lyase: Acear_2286.
- 3-Sulfino-L-alanine => 3-Sulfinylpyruvate. 3-Sulfino-L-alanine + 2-Oxoglutarate <=> 3-Sulfinylpyruvate + L-Glutamate (R02619, EC 2.6.1.1). Catalysed by aspartate aminotransferase: Acear_1878.
- Mercaptopyruvate => 3-Mercaptolactate. 3-Mercaptolactate + NAD+ <=> Mercaptopyruvate + NADH + H+ (R03104, EC 1.1.1.27). Catalysed by L-lactate dehydrogenase: Acear_0295.
- L-Cysteine <=> Mercaptopyruvate. L-Cysteine + 2-Oxoglutarate <=> Mercaptopyruvate + Glutamate (R00896, EC 2.6.1.1). Catalysed by aspartate aminotransferase: Acear_1878.
- L-Cysteate <=> 3-Sulfopyruvate. L-Cysteate + 2-Oxoglutarate <=> 3-Sulfopyruvate + L-Glutamate (R02433, EC 2.6.1.1). Catalysed by aspartate aminotransferase: Acear_1878.
- L-Cystine => Thiocysteine. L-Cystine + H2O <=> Pyruvate + Ammonia + Thiocysteine (R02408, EC 4.4.1.13). Catalysed by cysteine-S-conjugate beta-lyase: Acear_2286.
- L-Serine => Dehydroalanine. L-Serine <=> Dehydroalanine + H2O (R00590, EC 4.3.1.17). Catalysed by L-serine dehydratase: Acear_1196, Acear_1197.
- 3-Phosphonooxypyruvate <=> 3-Phospho-D-glycerate. 3-Phospho-D-glycerate + NAD+ <=> 3-Phosphonooxypyruvate + NADH + H+ (R01513, EC 1.1.1.95). Catalysed by D-3-phosphoglycerate dehydrogenase / 2-oxoglutarate reductase: Acear_0027.
- O-Phospho-L-serine => L-Cysteine. O-Phospho-L-serine + Hydrogen sulfide <=> L-Cysteine + Orthophosphate (R07274, EC 2.5.1.47). Catalysed by cysteine synthase: Acear_1962.

## Modules complete in this genome
- Cysteine biosynthesis, serine => cysteine (M00021)
